A KEGG organism pathway
Organism: Actinomadura graeca (Prokaryotes > Bacteria > Actinomycetota > Actinomadura)
Derived from the reference map by orthology, which does not show that the pathway is active here.
Only part of this genome's gene assignments is listed here.

## Reactions
  3-Hydroxy-3-(4-methylpent-3-en-1-yl)glutaryl-CoA => 7-Methyl-3-oxo-6-octenoyl-CoA. 3-Hydroxy-3-(4-methylpent-3-en-1-yl)glutaryl-CoA <=> 7-Methyl-3-oxo-6-octenoyl-CoA + Acetate (R08090, EC 4.1.3.4). Catalysed by hydroxymethylglutaryl-CoA lyase: AGRA3207_007076.
  7-Methyl-3-oxo-6-octenoyl-CoA => 5-Methylhex-4-enoyl-CoA. 7-Methyl-3-oxo-6-octenoyl-CoA + CoA <=> 5-Methylhex-4-enoyl-CoA + Acetyl-CoA (R08091, EC 2.3.1.16). Catalysed by acetyl-CoA acyltransferase: AGRA3207_002557.
  (2E)-5-Methylhexa-2,4-dienoyl-CoA => 3-Hydroxy-5-methylhex-4-enoyl-CoA. (2E)-5-Methylhexa-2,4-dienoyl-CoA + H2O <=> 3-Hydroxy-5-methylhex-4-enoyl-CoA (R08093, EC 4.2.1.17). Catalysed by enoyl-CoA hydratase: AGRA3207_005961.
  5-Methyl-3-oxo-4-hexenoyl-CoA => 3-Methylcrotonyl-CoA. 5-Methyl-3-oxo-4-hexenoyl-CoA + CoA <=> 3-Methylcrotonyl-CoA + Acetyl-CoA (R08095, EC 2.3.1.16). Catalysed by acetyl-CoA acyltransferase: AGRA3207_002557.
  cis-2-Methyl-5-isopropylhexa-2,5-dienoyl-CoA => 3-Hydroxy-2,6-dimethyl-5-methylene-heptanoyl-CoA. cis-2-Methyl-5-isopropylhexa-2,5-dienoyl-CoA + H2O <=> 3-Hydroxy-2,6-dimethyl-5-methylene-heptanoyl-CoA (R06411, EC 4.2.1.17). Catalysed by enoyl-CoA hydratase: AGRA3207_005961.
  trans-2-Methyl-5-isopropylhexa-2,5-dienoyl-CoA => 3-Hydroxy-2,6-dimethyl-5-methylene-heptanoyl-CoA. trans-2-Methyl-5-isopropylhexa-2,5-dienoyl-CoA + H2O <=> 3-Hydroxy-2,6-dimethyl-5-methylene-heptanoyl-CoA (R06412, EC 4.2.1.17). Catalysed by enoyl-CoA hydratase: AGRA3207_005961.

This pathway is Pinene, camphor and geraniol degradation - Actinomadura graeca.
KEGG pathway agra00907
Class: Metabolism > Metabolism of terpenoids and polyketides
